Organism: Homo sapiens
Evidence: text mining, prediction, high-throughput screens or automatic expansion of pathway diagrams; not curated as such by hand

Text-mined or predicted regulation:
Transcription factors without a cited paper, each regulates transcription of [this gene product]: CTCF, ETS1, FOXA1, GATA3, HNF4A, RUNX1, SOX2, STAT1, TFAP2C [PAZAR, DoRothEA confidence D]

Intercellular roles and location: intracellular

Target: ETNPPL
Identifier: Q8TBG4
Protein name: Ethanolamine-phosphate phospho-lyase